Organism: Calamus simplicifolius
Source: MapMan bin assignment (PLAZA 5.0)

Genes assigned to this bin (2):
- CALSI_Maker00020632
- CALSI_Maker00049303

MapMan bin: Solute transport > channels > chloride anion channel (VCCN)
Identifier: 24.3.8
Parent bin: Solute transport > channels
